Organism: Homo sapiens
Evidence: text mining, prediction, high-throughput screens or automatic expansion of pathway diagrams; not curated as such by hand

Text-mined or predicted regulation:
CSNK1A1 (Casein kinase I isoform alpha) acts on [this gene product] [NetworKIN; PMID 17570479]
CSNK1E (Casein kinase I isoform epsilon) acts on [this gene product] [NetworKIN; PMID 17570479]
CSNK2A2 (Casein kinase II subunit alpha') acts on [this gene product] [NetworKIN; PMID 17570479]
GSK3B (Glycogen synthase kinase-3 beta) acts on [this gene product] [NetworKIN; PMID 17570479]
MAPK8 (Mitogen-activated protein kinase 8) acts on [this gene product] [NetworKIN; PMID 17570479]
Transcription factors without a cited paper, each regulates transcription of [this gene product]: CTCF, GATA2 [PAZAR, DoRothEA confidence D]; NFIC [RegNetwork, TRED, DoRothEA confidence D]; PCGF2 [ReMap, DoRothEA confidence D]

Target: NEFM
Identifier: P07197
Protein name: Neurofilament medium polypeptide